Organism: Ascochyta rabiei. Proteins placed by automatic annotation (unreviewed entries).

Member. Genes: ST47_g5097 (A0A163EL83)
  ATP + H2O = ADP + phosphate + H(+) [RHEA:13065]
Other members. Genes: MEF1 (ST47_g9137, A0A162XI93)

Pathway: polypeptide chain elongation (protein biosynthesis) in Ascochyta rabiei.
